Organism: Carpinus fangiana
Source: MapMan bin assignment (PLAZA 5.0)

Genes assigned to this bin (2):
- Cfa013247
- Cfa023393

MapMan bin: RNA processing > RNA modification > N6-threonylcarbamoylation > KEOPS/EKC threonylcarbamoyl-AMP synthase complex > component KAE1
Identifier: 16.5.2.2.1
Parent bin: RNA processing > RNA modification > N6-threonylcarbamoylation > KEOPS/EKC threonylcarbamoyl-AMP synthase complex
